MPND
Organism: Homo sapiens
Evidence: text mining, prediction, high-throughput screens or automatic expansion of pathway diagrams; not curated as such by hand
Identifier: Q8N594
Protein name: MPN domain-containing protein

Text-mined or predicted regulation:
- FOS (Protein c-Fos) regulates transcription of MPND [ENCODE-proximal, PAZAR, DoRothEA confidence D; PMID 20139302]
- Transcription factors without a cited paper, each regulates transcription of MPND: CTCF, E2F1, E2F4, ETS1, HNF4A, TFAP2C, VDR [PAZAR, DoRothEA confidence D]; NFYB [ReMap, DoRothEA confidence D]; SP1 [ENCODE-proximal]

Intercellular roles and location: intracellular